Organism: Homo sapiens
Category: Metabolite Pathway / Metabolic

Summary
(6Z)-3-Hydroxydodec-6-enoylcarnitine is an acylcarnitine. The general role of acylcarnitines is to transport acyl-groups, organic acids and fatty acids, from the cytoplasm into the mitochondria so that they can be broken down to produce energy. As part of this process, (6Z)-3-hydroxydodec-6-enoic acid is first transported into the cell via the long-chain fatty acid transport protein 1 (FATP1). Once inside the cell it undergoes a reaction to form an acyl-CoA derivative called (6Z)-3-hydroxydodec-6-enoyl-CoA. This reaction is facilitated by the long-chain fatty-acid CoA ligase 1 protein, which adds a CoA moiety to appropriate acyl groups. Many acyl-CoA groups will then further react with other zwitterionic compounds such as carnitine (to form acylcarnitines) and amino acids (to form acyl amides). The carnitine needed to form acylcarnitines inside the cell is transported into the cell by the organic cation/carnitine transporter 2. In forming an acylcarnitine derivative, (6Z)-3-hydroxydodec-6-enoyl-CoA reacts with L-carnitine to form (6Z)-3-hydroxydodec-6-enoylcarnitine. This reaction is catalyzed by carnitine O-palmitoyltransferase. This enzyme resides in the mitochondrial outer membrane. While this reaction takes place, the (6Z)-3-hydroxydodec-6-enoylcarnitine is moved into the mitochondrial intermembrane space. Following the reaction, the newly synthesized acylcarnitine is transported into the mitochondrial matrix by a mitochondrial carnitine/acylcarnitine carrier protein found in the mitochondrial inner membrane. Once in the matrix, (6Z)-3-hydroxydodec-6-enoylcarnitine can react with the carnitine O-palmitoyltransferase 2 enzyme found in the mitochondrial inner membrane to once again form (6Z)-3-hydroxydodec-6-enoyl-CoA and L-carnitine. (6Z)-3-Hydroxydodec-6-enoyl-CoA then enters into the mitochondrial beta-oxidation pathway to form aceytl-CoA. Acetyl-CoA can go on to enter the TCA cycle, or it can react with L-carnitine to form L-acetylcarnitine in a reaction catalyzed by Carnitine O-acetyltransferase. This reaction can occur in both directions, and L-acetylcarnitine and CoA can react to form acetyl-CoA and L-carnitine in certain circumstances. Finally, acetyl-CoA in the cytosol can be catalyzed by acetyl-CoA carboxylase 1 to form malonyl-CoA, which inhibits the action of carnitine O-palmitoyltransferase 1, thereby preventing (6Z)-3-hydroxydodec-6-enoylcarnitine from forming and thereby preventing it from being transported into the mitochondria.

Reactions among these elements
1. Malonyl-CoA => Acetyl-CoA + Carbon dioxide; catalyst: Malonyl-CoA decarboxylase, mitochondrial (MLYCD)
2. Acetyl-CoA + L-Carnitine <=> L-Acetylcarnitine + Coenzyme A; catalyst: Carnitine O-acetyltransferase (CRAT)
3. L-Acetylcarnitine + L-Carnitine => Acetyl-CoA + Coenzyme A; catalyst: Carnitine O-acetyltransferase (CRAT)
4. Acetyl-CoA => Malonyl-CoA; catalyst: Acetyl-CoA carboxylase 1 (ACACA)

Proteins
Carnitine O-palmitoyltransferase 1, liver isoform (CPT1A, P50416); Long-chain fatty acid transport protein 1 (SLC27A1, Q6PCB7); Mitochondrial carnitine/acylcarnitine carrier protein (SLC25A20, O43772); Long-chain-fatty-acid--CoA ligase 1 (ACSL1, P33121); Acetyl-CoA carboxylase 1 (ACACA, Q13085); Malonyl-CoA decarboxylase, mitochondrial (MLYCD, O95822); Carnitine O-palmitoyltransferase 2, mitochondrial (CPT2, P23786); Carnitine O-acetyltransferase (CRAT, P43155); Transporter

Genes in the diagram
SLC22A5

Compounds and other labels in the diagram
Acetyl-CoA; Adenosine monophosphate; Adenosine triphosphate; Biotin; Carbon dioxide; Coenzyme A; Fatty Acids; L-Acetylcarnitine; L-Carnitine; Magnesium; Malonyl-CoA; Manganese; Pyrophosphate

References
PMID 1607358, PMID 8584017, PMID 14702039, PMID 12189492, PMID 7892212

Pathway: Acylcarnitine (6Z)-3-Hydroxydodec-6-enoylcarnitine (SMP0124013, PW125469)